L-methionine biosynthesis via de novo pathway in Filobacillus milosensis

Class: Amino-acid biosynthesis. Proteins placed by automatic annotation (unreviewed entries).

Sub-pathway: L-homoserine from L-aspartate
Step 1 of 3: aspartate kinase (EC 2.7.2.4). Genes: dapG (E3U55_04905, A0A4Y8INU9), E3U55_03305 (A0A4Y8IWX4)
  L-aspartate + ATP = 4-phospho-L-aspartate + ADP [RHEA:23776]
Step 2 of 3: aspartate-semialdehyde dehydrogenase (EC 1.2.1.11). Genes: asd (E3U55_04910, A0A4Y8ISP8)
  L-aspartate 4-semialdehyde + phosphate + NADP(+) = 4-phospho-L-aspartate + NADPH + H(+) [RHEA:24284]
Step 3 of 3: homoserine dehydrogenase (EC 1.1.1.3). Genes: E3U55_14700 (A0A4Y8IKQ6)
  L-homoserine + NADP(+) = L-aspartate 4-semialdehyde + NADPH + H(+) [RHEA:15761]

Sub-pathway: O-acetyl-L-homoserine from L-homoserine
Step 1 of 1: homoserine O-acetyltransferase (EC 2.3.1.31). Genes: metX (E3U55_08540, A0A4Y8IRW9)
  L-homoserine + acetyl-CoA = O-acetyl-L-homoserine + CoA [RHEA:13701]
